(R,R)-butane-2,3-diol biosynthesis in Colletotrichum plurivorum

Class: Polyol metabolism. Proteins placed by automatic annotation (unreviewed entries).

Sub-pathway: (R,R)-butane-2,3-diol from pyruvate
Step 2 of 3: acetolactate decarboxylase (EC 4.1.1.5). Genes: CPLU01_15160 (A0A8H6JDR0), CPLU01_11776 (A0A8H6K0R0)
  (2S)-2-acetolactate + H(+) = (R)-acetoin + CO2 [RHEA:21580]
